One subsystem of Gut microbiome atlas model msp_1037, a genome-scale metabolic model of unclassified Clostridiales 2 (metagenomic species pangenome msp_1037): 12 reactions.
The model file names no subsystems; reactions are grouped by the subsystem or pathway that their identifiers have in BiGG, VMH, KEGG or MetaCyc, so a group may be only a fragment of its pathway.

reaction | equation | compartment | EC | gene rule | PMID
4-Hydroxy-4-carboxymethyl-2-oxoglutarate pyruvate-lyase | 4-Carboxy-4-hydroxy-2-oxoadipate -> Pyruvate + Oxaloacetate | cytosol | 4.1.3.17 | - | -
4-Hydroxy-4-methyl-2-oxoglutarate pyruvate-lyase | 2 Pyruvate -> Parapyruvate | cytosol | 4.1.3.17 | - | -
4-hydroxybenzoate,NADH:oxygen oxidoreductase (3-hydroxylating) | NADPH + O2 + H+ + 4-Hydroxybenzoate -> H2O + NADP + Protocatechuate | cytosol | 1.14.13.2, 1.14.13.33 | - | -
Protocatechuate:oxygen 3,4-oxidoreductase (decyclizing) | O2 + Protocatechuate -> 2 H+ + 3-Carboxy-cis,cis-muconate | cytosol | 1.13.11.3 | - | -
2-Carboxy-2,5-dihydro-5-oxofuran-2-acetate lyase (decyclizing) | 4-Carboxymuconolactone <-> H+ + 3-Carboxy-cis,cis-muconate | cytosol | 5.5.1.2 | - | -
(S)-3-Hydroxybutanoyl-CoA:NADP+ oxidoreductase | NADPH + H+ + Acetoacetyl-CoA -> NADP + (S)-3-Hydroxybutyryl-CoA | cytosol | 1.1.1.157 | - | -
2-hydroxymuconic semi-aldehyde | H2O + 2-Hydroxymuconic semialdehyde -> Formate + H+ + Oxopent-4-enoate | cytosol | 3.7.1.9 | - | -
4-Carboxymuconolactone carboxy-lyase | H+ + 4-Carboxymuconolactone <-> CO2 + 3-oxoadipate-enol-lactone | cytosol | 4.1.1.44 | - | -
4-Carboxymethylbut-3-en-4-olide enol-lactonohydrolase | H2O + 3-oxoadipate-enol-lactone -> H+ + 3-Oxoadipate | cytosol | 3.1.1.24 | - | -
Succinyl-CoA:3-oxoadipate CoA-transferase | Succinyl-CoA + 3-Oxoadipate <-> Succinate + 3-Oxoadipyl-CoA | cytosol | 2.8.3.6 | - | -
2-Hydroxy-2-hydropyrone-4,6-dicarboxylate:NAD+ 6-oxidoreductase | NAD + 2-Hydroxy-2-hydropyrone-4,6-dicarboxylate -> NADH + H+ + 2-Pyrone-4,6-dicarboxylate | cytosol | 1.2.1.45 | - | -
2-Hydroxy-2-hydropyrone-4,6-dicarboxylate:NADP+ 6-oxidoreductase | NADP + 2-Hydroxy-2-hydropyrone-4,6-dicarboxylate <-> NADPH + H+ + 2-Pyrone-4,6-dicarboxylate | cytosol | 1.2.1.45 | - | -

Subsystem: Benzoate degradation